# Prostaglandin D2 receptor (Ptgdr, UniProt Q9R261)

Organism: Rattus norvegicus

## Function
Receptor for prostaglandin D2 (PGD2). The activity of this receptor is mainly mediated by G(s) proteins that stimulate adenylate cyclase, resulting in an elevation of intracellular cAMP. A mobilization of calcium is also observed, but without formation of inositol 1,4,5-trisphosphate.

## Transport
Prostaglandin D2: Extracellular Space => Cytosol; transporter in Cell Membrane